# DNA damage response > nucleotide excision repair (NER) > XPF-ERCC1 DNA repair endonuclease complex

Organism: Triticum aestivum
Source: MapMan bin assignment (PLAZA 5.0)

DNA damage response > nucleotide excision repair (NER) > XPF-ERCC1 DNA repair endonuclease complex > endonuclease component XPF (2):
LOC123106139 LOC123093980

DNA damage response > nucleotide excision repair (NER) > XPF-ERCC1 DNA repair endonuclease complex > scaffolding component ERCC1 (3):
LOC123048899, LOC123181345, LOC123124394

Identifier: 14.6.4
Parent bin: DNA damage response > nucleotide excision repair (NER)
Child terms with annotated genes: DNA damage response > nucleotide excision repair (NER) > XPF-ERCC1 DNA repair endonuclease complex > endonuclease component XPF (2); DNA damage response > nucleotide excision repair (NER) > XPF-ERCC1 DNA repair endonuclease complex > scaffolding component ERCC1 (3)
